Aminobenzoate degradation - Shewanella seohaensis
KEGG pathway sseh00627
Organism: Shewanella seohaensis (Prokaryotes > Bacteria > other Gammaproteobacteria > Shewanella)
The steps and any description are KEGG's general ones. This genome's genes are matched to them by orthology.
Class: Metabolism > Xenobiotics biodegradation and metabolism

## Reactions
Benzoyl phosphate => Benzoate. Benzoyl phosphate + H2O <=> Benzoate + Orthophosphate (R01421, EC 3.6.1.7). Catalysed by acylphosphatase: N7V09_11750.
Benzamide => Benzoate. Benzamide + H2O <=> Benzoate + Ammonia (R05590, EC 3.5.1.4). Catalysed by amidase: N7V09_05905.
